Organism: Chlamydomonas reinhardtii
Source: MapMan bin assignment (MapMan 3, JGI v5.5)

Lightreaction (2):
- CHLRE_11g468050v5 (uncharacterized protein)
- CHLRE_13g583550v5 (uncharacterized protein)

MapMan bin: RNA > regulation of transcription > unclassified;PS
Parent bin: RNA > regulation of transcription
Child terms with annotated genes: RNA > regulation of transcription > unclassified;PS > lightreaction (2)
